A KEGG organism pathway
Organism: Pendulispora brunnea (Prokaryotes > Bacteria > Myxococcota > Pendulispora)
Genes are placed on KEGG's reference pathway by orthology. The organism may not use every step.
Only part of this genome's gene assignments is listed here.

## Interactions and regulation (reference wiring, genes placed by orthology)
- beta-Lactam antibiotics inhibits mrdA and LZC95_10240 [acrA]/LZC95_36135 [acrA]/LZC95_50840 [acrA].

## Genes
- LZC95_10240: efflux RND transporter periplasmic adaptor subunit [K03585]
- LZC95_36135: efflux RND transporter periplasmic adaptor subunit [K03585]
- LZC95_50840: efflux RND transporter periplasmic adaptor subunit [K03585]
- mrdA (LZC95_36555): penicillin-binding protein 2 [K05515; EC 3.4.16.4]

This pathway is beta-Lactam resistance - Pendulispora brunnea.
KEGG pathway pbru01501
Class: Human Diseases > Drug resistance: antimicrobial
